One subsystem of AGORA2 Staphylococcus vitulinus F1028, a genome-scale metabolic model of Staphylococcus vitulinus F1028, version 2.01: 3 reactions and 1 gene.

- H2O + 1D-myo-inositol 1-phosphate(2-) -> myo-inositol + phosphate in the cytosol. Myo-Inositol 1-Phosphatase (EC 3.1.3.25), encoded by g.25042.CDS.464.
- H2O + 1D-myo-inositol 3-phosphate(2-) -> myo-inositol + phosphate in the cytosol. Myo-Inositol 3-Phosphatase (EC 3.1.3.25), encoded by g.25042.CDS.464.
- H2O + 1D-myo-inositol 4-phosphate(2-) -> myo-inositol + phosphate in the cytosol. Myo-Inositol 4-Phosphatase (EC 3.1.3.25), encoded by g.25042.CDS.464.

Subsystem: Inositol phosphate metabolism